Pathway: Teichoic acid biosynthesis - Sulfurimonas sp. CVO
KEGG pathway sulc00552
Organism: Sulfurimonas sp. CVO (Prokaryotes > Bacteria > Campylobacterota > Sulfurimonas)
Genes are placed on KEGG's reference pathway by orthology. The organism may not use every step.
Class: Metabolism > Glycan biosynthesis and metabolism

[Reactions]
* di-trans,poly-cis-Undecaprenyl diphosphate => di-trans,poly-cis-Undecaprenyl phosphate. di-trans,poly-cis-Undecaprenyl diphosphate + H2O <=> di-trans,poly-cis-Undecaprenyl phosphate + Orthophosphate (R05627, EC 3.6.1.27). Catalysed by undecaprenyl-diphosphatase: CVO_00535.
